Organism: Hyalomma excavatum. Proteins placed by automatic annotation (unreviewed entries).

Member: carnitine O-palmitoyltransferase (EC 2.3.1.21). Genes: A0A131XHK1
  (R)-carnitine + hexadecanoyl-CoA = O-hexadecanoyl-(R)-carnitine + CoA [RHEA:12661]
Member: enoyl-CoA hydratase (EC 4.2.1.17); 3-hydroxyacyl-CoA dehydrogenase (EC 1.1.1.35); long-chain-3-hydroxyacyl-CoA dehydrogenase (EC 1.1.1.211). Genes: A0A131XJK8
  a (3S)-3-hydroxyacyl-CoA = a (2E)-enoyl-CoA + H2O [RHEA:16105]
  a (3S)-3-hydroxyacyl-CoA + NAD(+) = a 3-oxoacyl-CoA + NADH + H(+) [RHEA:22432]
  a 4-saturated-(3S)-3-hydroxyacyl-CoA = a (3E)-enoyl-CoA + H2O [RHEA:20724]
  (3S)-hydroxyhexadecanoyl-CoA + NAD(+) = 3-oxohexadecanoyl-CoA + NADH + H(+) [RHEA:31159]
  (3S)-hydroxydecanoyl-CoA + NAD(+) = 3-oxodecanoyl-CoA + NADH + H(+) [RHEA:31187]
  (3S)-hydroxyhexadecanoyl-CoA = (2E)-hexadecenoyl-CoA + H2O [RHEA:31163]
  (3S)-hydroxyoctanoyl-CoA + NAD(+) = 3-oxooctanoyl-CoA + NADH + H(+) [RHEA:31195]
  (3S)-hydroxytetradecanoyl-CoA + NAD(+) = 3-oxotetradecanoyl-CoA + NADH + H(+) [RHEA:31167]
  (3S)-3-hydroxydodecanoyl-CoA + NAD(+) = 3-oxododecanoyl-CoA + NADH + H(+) [RHEA:31179]
  (3S)-hydroxyoctanoyl-CoA = (2E)-octenoyl-CoA + H2O [RHEA:31199]
  (3S)-3-hydroxydodecanoyl-CoA = (2E)-dodecenoyl-CoA + H2O [RHEA:31075]
  a long-chain (3S)-3-hydroxy fatty acyl-CoA + NAD(+) = a long-chain 3-oxo-fatty acyl-CoA + NADH + H(+) [RHEA:52656]
  1'-[1,2-di-(9Z,12Z-octadecadienoyl)-sn-glycero-3-phospho]-3'-[1-(9Z,12Z-octadecadienoyl)-sn-glycero-3-phospho]-glycerol + (9Z,12Z)-octadecadienoyl-CoA = 1',3'-bis-[1,2-di-(9Z,12Z-octadecadienoyl)-sn-glycero-3-phospho]-glycerol + CoA [RHEA:43672]
  1'-[1,2-di-(9Z,12Z-octadecadienoyl)-sn-glycero-3-phospho]-3'-[1-(9Z,12Z-octadecadienoyl)-sn-glycero-3-phospho]-glycerol + hexadecanoyl-CoA = 1'-[1,2-di-(9Z,12Z-octadecadienoyl)-sn-glycero-3-phospho]-3'-[1-(9Z,12Z-octadecadienoyl)-2-hexadecanoyl-sn-glycero-3-phospho]-glycerol + CoA [RHEA:43680]
  1'-[1,2-di-(9Z,12Z-octadecadienoyl)-sn-glycero-3-phospho]-3'-[1-(9Z,12Z-octadecadienoyl)-sn-glycero-3-phospho]-glycerol + (9Z)-octadecenoyl-CoA = 1'-[1,2-di-(9Z,12Z-octadecadienoyl)-sn-glycero-3-phospho]-3'-[1-(9Z,12Z-octadecadienoyl)-2-(9Z-octadecenoyl)-sn-glycero-3-phospho]-glycerol + CoA [RHEA:43676]
Member. Genes: A0A131XEV7
  4,8-dimethylnonanoyl-CoA + (R)-carnitine = O-4,8-dimethylnonanoyl-(R)-carnitine + CoA [RHEA:44860]
Member. Genes: A0A131XCG8
  (3E,5Z,8Z,11Z,14Z)-eicosapentaenoyl-CoA = (2E,4E,8Z,11Z,14Z)-eicosapentaenoyl-CoA [RHEA:45224]
  (3E,5Z)-octadienoyl-CoA = (2E,4E)-octadienoyl-CoA [RHEA:45244]
Other members. Genes: A0A131X9N8

Pathway: fatty acid beta-oxidation (lipid metabolism) in Hyalomma excavatum.
